Gut microbiome atlas model msp_0402: Taurine and hypotaurine metabolism
Organism: unclassified Lachnoclostridium (metagenomic species pangenome msp_0402)
5 reactions.
The model file names no subsystems; reactions are grouped by the subsystem or pathway that their identifiers have in BiGG, VMH, KEGG or MetaCyc, so a group may be only a fragment of its pathway.

reaction | equation | compartment | EC | gene rule | PMID
rxn00173: Acetyl-CoA:orthophosphate acetyltransferase | Phosphate + Acetyl-CoA + H+ <=> CoA + Acetylphosphate | cytosol | 2.3.1.8 | - | -
rxn00225: ATP:acetate phosphotransferase | ADP + Acetylphosphate => ATP + Acetate + H+ | cytosol | 2.7.2.1, 2.7.2.15 | - | -
rxn01758 | H2O + NAD + 3-Sulfinoalanine => NADH + H+ + L-Cysteate | cytosol | - | - | -
rxn01231: 3-Sulfoalanine carboxy-lyase | H+ + L-Cysteate => CO2 + Taurine | cytosol | 4.1.1.15, 4.1.1.29 | - | -
rxn01784: 3-Sulfino-L-alanine carboxy-lyase | H+ + 3-Sulfinoalanine => CO2 + Hypotaurine | cytosol | 4.1.1.15, 4.1.1.29 | - | -